Iron-sulfur cluster biosynthesis in Aquipseudomonas guryensis

Class: Cofactor biosynthesis. Proteins placed by automatic annotation (unreviewed entries).

Member: cysteine desulfurase (EC 2.8.1.7). Genes: iscS (H3H45_00815, A0A7W4D856)
  (sulfur carrier)-H + L-cysteine = (sulfur carrier)-SH + L-alanine [RHEA:43892]
